Propionyl-CoA carboxylase beta chain, mitochondrial (Pccb, UniProt Q99MN9)

Organism: Mus musculus
EC: 6.4.1.3

Reactions catalysed:
Propionyl-CoA + Adenosine triphosphate + Hydrogen carbonate => S-Methylmalonyl-CoA + Adenosine diphosphate + Phosphate